FasL/ CD95L signaling

Organism: Rattus norvegicus
Source: Reactome R-RNO-75157; GO: apoptotic signaling pathway (GO:0097190)

Inferred computationally, by protein orthology, from the curated human pathway; names of forms and residue numbers follow that pathway's proteins.

PMID: 11048727, 1713127, 7538907, 2469768

Parent pathway: Death Receptor Signaling

Steps in order:

Step 1. FASL binds FAS Receptor
Inputs: FASLG(1-281) [extracellular region] + FAS [plasma membrane]
Outputs: FASL:FAS Receptor monomer [plasma membrane]
Where:
  FASL:FAS Receptor monomer = complex of FASLG(1-281), FAS
PMID: 7530336
Next: step 2

Step 2. Trimerization of the FASL:FAS receptor complex
Inputs: 3 FASL:FAS Receptor monomer
Outputs: FASL:FAS Receptor Trimer
Location: plasma membrane
Where:
  FASL:FAS Receptor Trimer = complex of 3 FASL:FAS Receptor monomer
PMID: 8521815
Next: step 3

Step 3. FasL:Fas binds FADD
Inputs: 2 FADD [cytosol] + FASL:FAS Receptor Trimer [plasma membrane]
Outputs: FASL:FAS Receptor Trimer:FADD [plasma membrane]
Where:
  FASL:FAS Receptor Trimer:FADD = complex of 2 FADD, FASL:FAS Receptor Trimer
PMID: 7536190
Next: step 4

Step 4. FASL:FAS Receptor Trimer:FADD complex binds pro-Caspase-8
Inputs: FASL:FAS Receptor Trimer:FADD [plasma membrane] + CASP8(1-479) [cytosol]
Outputs: FASL:FAS trimer:FADD:CASP8(1-479) [plasma membrane]
Where:
  FASL:FAS trimer:FADD:CASP8(1-479) = complex of FASL:FAS Receptor Trimer:FADD, CASP8(1-479)
PMID: 8681376
Leads on, in another pathway, to: FLIP(L) and procaspase-8 form heterodimer in FasL/CD95 signaling (in Regulation by c-FLIP); FAS-mediated dimerization of procaspase-8 (in Dimerization of procaspase-8); FLIP(S) and procaspase-8 form heterodimer (in CASP8 activity is inhibited); FLIP(L) and procaspase-8 form heterodimer (in CASP8 activity is inhibited)

Members (4): Casp8, Fadd, Fas, Faslg